Tyrosine metabolism in Klebsiella pneumoniae ERR2221121
Subsystem of AGORA2 Klebsiella pneumoniae ERR2221121, a genome-scale metabolic model of Klebsiella pneumoniae ERR2221121, version 2.01. It holds 15 reactions and 19 genes.
Reactions are grouped by the subsystem they have in other AGORA2 strains.

- 3-Hydroxyphenylacetate + proton + Nicotinamide adenine dinucleotide - reduced + O2 -> (3,4-dihydroxyphenyl)acetate + Water + Nicotinamide adenine dinucleotide in the cytoplasm. 3-Hydroxyphenylacetate,NADH:oxygen oxidoreductase (3-hydroxylating) (EC 1.14.13.3), encoded by ERR2221121.contigs.RAST.CDS.1565.
- (3,4-dihydroxyphenyl)acetate + O2 -> 5-Carboxymethyl-2-hydroxymuconate semialdehyde + proton in the cytoplasm. 3,4-dihydroxyphenylacetate 2,3-dioxygenase (EC 1.13.11.15), encoded by ERR2221121.contigs.RAST.CDS.1571.
- 5-Carboxymethyl-2-hydroxymuconate semialdehyde + Water + Nicotinamide adenine dinucleotide -> 5-Carboxymethyl-2-hydroxymuconate + 2 proton + Nicotinamide adenine dinucleotide - reduced in the cytoplasm. 4 carboxy 2 hydroxymuconate 6 semialdehyde dehydrogenase (EC 1.1.1.312), encoded by ERR2221121.contigs.RAST.CDS.1572.
- 5-Carboxymethyl-2-hydroxymuconate <-> 5-Carboxy-2-oxohept-3-enedioate in the cytoplasm. 5 carboxymethyl 2 hydroxymuconate delta isomerase (EC 5.3.3.10), encoded by ERR2221121.contigs.RAST.CDS.1570.
- 5-Carboxy-2-oxohept-3-enedioate + proton -> 2-Hydroxyhepta-2-4-dienedioate + Carbon dioxide in the cytoplasm. 5 carboxy 2 oxohept 3 enedioate decarboxylation (EC 4.1.1.68), encoded by ERR2221121.contigs.RAST.CDS.1574 or ERR2221121.contigs.RAST.CDS.1573.
- 2-Hydroxyhepta-2-4-dienedioate <-> 2-Oxohept-3-ene-1,7-dioate in the cytoplasm. 2-hydroxyhepta-2,4-diene-1,7-dioate isomerase (EC 4.1.1.68), encoded by ERR2221121.contigs.RAST.CDS.1574 or ERR2221121.contigs.RAST.CDS.1573.
- 2-Oxohept-3-ene-1,7-dioate + Water -> 2,4-Dihydroxyhept-2-enedioate in the cytoplasm. 2-oxo-hept-3-ene-1,7-dioate hydratase (EC 4.2.1.-), encoded by ERR2221121.contigs.RAST.CDS.1569.
- 2,4-Dihydroxyhept-2-enedioate -> Pyruvate + Succinic semialdehyde in the cytoplasm. 2,4-dihydroxyhept-2-ene-1,7-dioic acid aldolase (EC 4.1.2.52), encoded by ERR2221121.contigs.RAST.CDS.1568.
- 4-hydroxyphenylacetate + proton + Nicotinamide adenine dinucleotide - reduced + O2 -> (3,4-dihydroxyphenyl)acetate + Water + Nicotinamide adenine dinucleotide in the cytoplasm. 4-hydroxyphenylacetate,nadh[c]:oxygen oxidoreductase (3-hydroxylating) (EC 1.14.13.3), encoded by ERR2221121.contigs.RAST.CDS.1565.
- Water + methylammonium + O2 -> formaldehyde + Hydrogen peroxide + Ammonium in the cytoplasm. Methylamine Oxidase (EC 1.4.3.6), no gene assigned.
- Nicotinamide adenine dinucleotide + Prephenate -> 3-(4-hydroxyphenyl)pyruvate + Carbon dioxide + Nicotinamide adenine dinucleotide - reduced in the cytoplasm. prephenate dehydrogenase (EC 1.3.1.12), encoded by ERR2221121.contigs.RAST.CDS.3767.
- 3-(4-hydroxyphenyl)pyruvate + O2 -> Carbon dioxide + homogentisate in the cytoplasm. 4-Hydroxyphenylpyruvate:Oxygen Oxidoreductase (EC 1.13.11.27), encoded by ERR2221121.contigs.RAST.CDS.4704.
- 2-Oxoglutarate + L-tyrosine <-> 3-(4-hydroxyphenyl)pyruvate + L-glutamate in the cytoplasm. Tyrosine Transaminase (EC 2.6.1.1, 2.6.1.5, 2.6.1.57, 2.6.1.9), encoded by ERR2221121.contigs.RAST.CDS.791 or ERR2221121.contigs.RAST.CDS.2368 or ERR2221121.contigs.RAST.CDS.3939 or ERR2221121.contigs.RAST.CDS.869 or ERR2221121.contigs.RAST.CDS.792 or ERR2221121.contigs.RAST.CDS.1200 or ERR2221121.contigs.RAST.CDS.3935 or (ERR2221121.contigs.RAST.CDS.5095 and unknown gene).
- Nicotinamide adenine dinucleotide phosphate + Prephenate -> 3-(4-hydroxyphenyl)pyruvate + Carbon dioxide + Nicotinamide adenine dinucleotide phosphate - reduced in the cytoplasm. PrephenateNADP+ oxidoreductase(decarboxylating) (EC 1.3.1.13), encoded by ERR2221121.contigs.RAST.CDS.3767.
- Water + O2 + Tyramine -> (4-hydroxyphenyl)acetaldehyde + Hydrogen peroxide + Ammonium in the cytoplasm. Tyramine:Oxygen Oxidoreductase (Deaminating) (Flavin-Containing) (Cytosol) (EC 1.4.3.21, 1.4.3.4, 1.4.9.2, 1.4.99.4), encoded by ERR2221121.contigs.RAST.CDS.3898.